One subsystem of 9940 (GEMsforTrophicLevels), a genome-scale metabolic model of Ovis aries: 76 reactions and 73 genes.

1. HMR_0453, EC 1.1.1.1, 1.1.1.2, 1.1.1.21, 1.1.1.72
   glyceraldehyde + H+ + NADPH ⇌ glycerol + NADP+  (cytosol)
   Genes: AKR1A1 or ENSOARG00020001166 or ENSOARG00020011176 or ENSOARG00020014340 or ENSOARG00020014505 or ENSOARG00020014854 or ENSOARG00020015568 or ENSOARG00020016239
   Evidence: PMID 11716357, 6753936, 6815419, 8916913, 9693960

2. HMR_0456, EC 1.2.1.3
   glyceraldehyde + H2O + NAD+ → glycerate + 2 H+ + NADH  (cytosol)
   Genes: ENSOARG00020001921 or ENSOARG00020002020 or ENSOARG00020002445 or ALDH7A1 or ALDH2 or ENSOARG00020023199 or ENSOARG00020026416
   Evidence: PMID 12705826, 170276, 6189823, 6285247, 8155713

3. HMR_0458, EC 1.1.1.1, 1.1.1.2, 1.1.1.21, 1.1.1.72
   glycerol + NADP+ → glyceraldehyde + H+ + NADPH  (mitochondria)
   Genes: AKR1A1 or ENSOARG00020001166 or ENSOARG00020011176 or ENSOARG00020014340 or ENSOARG00020014505 or ENSOARG00020014854 or ENSOARG00020015568 or ENSOARG00020016239
   Evidence: PMID 11716357, 6753936, 6815419, 8916913, 9693960

4. HMR_0459, EC 1.2.1.3
   glyceraldehyde + H2O + NAD+ → glycerate + 2 H+ + NADH  (mitochondria)
   Genes: ENSOARG00020001921 or ENSOARG00020002020 or ENSOARG00020002445 or ALDH7A1 or ALDH2 or ENSOARG00020023199 or ENSOARG00020026416
   Evidence: PMID 12705826, 170276, 6189823, 6285247, 8155713

5. HMR_0463, EC 3.1.1.4
   H2O + PC-LD pool → 2-lysolecithin pool + H+ + fatty acid pool  (endoplasmic reticulum)
   Genes: PLB1 or ENSOARG00020006551 or PLA2G2F or ENSOARG00020006649 or ENSOARG00020006697 or PLA2G5 or ENSOARG00020006782 or ENSOARG00020006807 or ENSOARG00020006853 or ENSOARG00020006887 or PLA2G2E or PLA2G6 or PLA2G4B or PLA2G4E or PLA2G4D or PLA2G4F or PLA2G4A or PLA2G12B or ENSOARG00020020394 or PLA2G3 or PLA2G1B or ENSOARG00020022856 or ENSOARG00020022912
   Evidence: PMID 11275266, 14744027, 7356635

6. HMR_0486, EC 2.3.1.15
   lauroyl-CoA + sn-glycerol-3-phosphate → 1-acylglycerol-3P-laur + CoA  (cytosol)
   Genes: GPAT2 or GPAT3 or GPAM or GPAT4
   Evidence: PMID 12573444, 17170135, 17389595

7. HMR_0487, EC 2.3.1.15
   sn-glycerol-3-phosphate + tridecanoyl-CoA → 1-acylglycerol-3P-tridec + CoA  (cytosol)
   Genes: GPAT2 or GPAT3 or GPAM or GPAT4
   Evidence: PMID 12573444, 17170135, 17389595

8. HMR_0488, EC 2.3.1.15
   myristoyl-CoA + sn-glycerol-3-phosphate → 1-acylglycerol-3P-myrist + CoA  (cytosol)
   Genes: GPAT2 or GPAT3 or GPAM or GPAT4
   Evidence: PMID 12573444, 17170135, 17389595

9. HMR_0489, EC 2.3.1.15
   (9E)-tetradecenoyl-CoA + sn-glycerol-3-phosphate → 1-acylglycerol-3P-9-tetrade + CoA  (cytosol)
   Genes: GPAT2 or GPAT3 or GPAM or GPAT4
   Evidence: PMID 12573444, 17170135, 17389595

10. HMR_0490, EC 2.3.1.15
   (7Z)-tetradecenoyl-CoA + sn-glycerol-3-phosphate → 1-acylglycerol-3P-7-tetrade + CoA  (cytosol)
   Genes: GPAT2 or GPAT3 or GPAM or GPAT4
   Evidence: PMID 12573444, 17170135, 17389595

11. HMR_0491, EC 2.3.1.15
   5-tetradecenoyl-CoA + sn-glycerol-3-phosphate → 1-acylglycerol-3P-5-tetrade + CoA  (cytosol)
   Genes: GPAT2 or GPAT3 or GPAM or GPAT4
   Evidence: PMID 12573444, 17170135, 17389595

12. HMR_0492, EC 2.3.1.15
   pentadecanoyl-CoA + sn-glycerol-3-phosphate → 1-acylglycerol-3P-pentade + CoA  (cytosol)
   Genes: GPAT2 or GPAT3 or GPAM or GPAT4
   Evidence: PMID 12573444, 17170135, 17389595

13. HMR_0493, EC 2.3.1.15
   palmitoyl-CoA + sn-glycerol-3-phosphate → 1-acylglycerol-3P-palm + CoA  (cytosol)
   Genes: GPAT2 or GPAT3 or GPAM or GPAT4
   Evidence: PMID 12573444, 17170135, 17389595

14. HMR_0494, EC 2.3.1.15
   palmitoleoyl-CoA + sn-glycerol-3-phosphate → 1-acylglycerol-3P-palmn + CoA  (cytosol)
   Genes: GPAT2 or GPAT3 or GPAM or GPAT4
   Evidence: PMID 12573444, 17170135, 17389595

15. HMR_0495, EC 2.3.1.15
   7-hexadecenoyl-CoA + sn-glycerol-3-phosphate → 1-acylglycerol-3P-7-hexade + CoA  (cytosol)
   Genes: GPAT2 or GPAT3 or GPAM or GPAT4
   Evidence: PMID 12573444, 17170135, 17389595

16. HMR_0496, EC 2.3.1.15
   heptadecanoyl-CoA + sn-glycerol-3-phosphate → 1-acylglycerol-3P-heptade + CoA  (cytosol)
   Genes: GPAT2 or GPAT3 or GPAM or GPAT4
   Evidence: PMID 12573444, 17170135, 17389595

17. HMR_0497, EC 2.3.1.15
   (10Z)-heptadecenoyl-CoA + sn-glycerol-3-phosphate → 1-acylglycerol-3P-10-heptade + CoA  (cytosol)
   Genes: GPAT2 or GPAT3 or GPAM or GPAT4
   Evidence: PMID 12573444, 17170135, 17389595

18. HMR_0498, EC 2.3.1.15
   9-heptadecenoyl-CoA + sn-glycerol-3-phosphate → 1-acylglycerol-3P-9-heptade + CoA  (cytosol)
   Genes: GPAT2 or GPAT3 or GPAM or GPAT4
   Evidence: PMID 12573444, 17170135, 17389595

19. HMR_0499, EC 2.3.1.15
   sn-glycerol-3-phosphate + stearoyl-CoA → 1-acylglycerol-3P-stea + CoA  (cytosol)
   Genes: GPAT2 or GPAT3 or GPAM or GPAT4
   Evidence: PMID 12573444, 17170135, 17389595

20. HMR_0500, EC 2.3.1.15
   (13Z)-octadecenoyl-CoA + sn-glycerol-3-phosphate → 1-acylglycerol-3P-13-octade + CoA  (cytosol)
   Genes: GPAT2 or GPAT3 or GPAM or GPAT4
   Evidence: PMID 12573444, 17170135, 17389595

21. HMR_0501, EC 2.3.1.15
   cis-vaccenoyl-CoA + sn-glycerol-3-phosphate → 1-acylglycerol-3P-cis-vac + CoA  (cytosol)
   Genes: GPAT2 or GPAT3 or GPAM or GPAT4
   Evidence: PMID 12573444, 17170135, 17389595

22. HMR_0502, EC 2.3.1.15
   oleoyl-CoA + sn-glycerol-3-phosphate → 1-acylglycerol-3P-ol + CoA  (cytosol)
   Genes: GPAT2 or GPAT3 or GPAM or GPAT4
   Evidence: PMID 12573444, 17170135, 17389595

23. HMR_0503, EC 2.3.1.15
   (9E)-octadecenoyl-CoA + sn-glycerol-3-phosphate → 1-acylglycerol-3P-9-octade + CoA  (cytosol)
   Genes: GPAT2 or GPAT3 or GPAM or GPAT4
   Evidence: PMID 12573444, 17170135, 17389595

24. HMR_0504, EC 2.3.1.15
   (7Z)-octadecenoyl-CoA + sn-glycerol-3-phosphate → 1-acylglycerol-3P-7-octade + CoA  (cytosol)
   Genes: GPAT2 or GPAT3 or GPAM or GPAT4
   Evidence: PMID 12573444, 17170135, 17389595

25. HMR_0505, EC 2.3.1.15
   (6Z,9Z)-octadecadienoyl-CoA + sn-glycerol-3-phosphate → 1-acylglycerol-3P-6,9-octa + CoA  (cytosol)
   Genes: GPAT2 or GPAT3 or GPAM or GPAT4
   Evidence: PMID 12573444, 17170135, 17389595

26. HMR_0506, EC 2.3.1.15
   nonadecanoyl-CoA + sn-glycerol-3-phosphate → 1-acylglycerol-3P-nanode + CoA  (cytosol)
   Genes: GPAT2 or GPAT3 or GPAM or GPAT4

27. HMR_0507, EC 2.3.1.15
   eicosanoyl-CoA + sn-glycerol-3-phosphate → 1-acylglycerol-3P-eico + CoA  (cytosol)
   Genes: GPAT2 or GPAT3 or GPAM or GPAT4
   Evidence: PMID 12573444, 17170135, 17389595

28. HMR_0508, EC 2.3.1.15
   (13Z)-eicosenoyl-CoA + sn-glycerol-3-phosphate → 1-acylglycerol-3P-13-eicose + CoA  (cytosol)
   Genes: GPAT2 or GPAT3 or GPAM or GPAT4
   Evidence: PMID 12573444, 17170135, 17389595

29. HMR_0509, EC 2.3.1.15
   (11Z)-eicosenoyl-CoA + sn-glycerol-3-phosphate → 1-acylglycerol-3P-11-eico + CoA  (cytosol)
   Genes: GPAT2 or GPAT3 or GPAM or GPAT4
   Evidence: PMID 12573444, 17170135, 17389595

30. HMR_0510, EC 2.3.1.15
   9-eicosenoyl-CoA + sn-glycerol-3-phosphate → 1-acylglycerol-3P-9-eicose + CoA  (cytosol)
   Genes: GPAT2 or GPAT3 or GPAM or GPAT4
   Evidence: PMID 12573444, 17170135, 17389595

31. HMR_0511, EC 2.3.1.15
   (8Z,11Z)-eicosadienoyl-CoA + sn-glycerol-3-phosphate → 1-acylglycerol-3P-8,11-eico + CoA  (cytosol)
   Genes: GPAT2 or GPAT3 or GPAM or GPAT4
   Evidence: PMID 12573444, 17170135, 17389595

32. HMR_0512, EC 2.3.1.15
   (5Z,8Z,11Z)-eicosatrienoyl-CoA + sn-glycerol-3-phosphate → 1-acylglycerol-3P-5,8,11-eico + CoA  (cytosol)
   Genes: GPAT2 or GPAT3 or GPAM or GPAT4
   Evidence: PMID 12573444, 17170135, 17389595

33. HMR_0513, EC 2.3.1.15
   heneicosanoyl-CoA + sn-glycerol-3-phosphate → 1-acylglycerol-3P-heneico + CoA  (cytosol)
   Genes: GPAT2 or GPAT3 or GPAM or GPAT4

34. HMR_0514, EC 2.3.1.15
   docosanoyl-CoA + sn-glycerol-3-phosphate → 1-acylglycerol-3P-docosa + CoA  (cytosol)
   Genes: GPAT2 or GPAT3 or GPAM or GPAT4
   Evidence: PMID 12573444, 17170135, 17389595

35. HMR_0515, EC 2.3.1.15
   (13Z)-docosenoyl-CoA + sn-glycerol-3-phosphate → 1-acylglycerol-3P-13-docose + CoA  (cytosol)
   Genes: GPAT2 or GPAT3 or GPAM or GPAT4
   Evidence: PMID 12573444, 17170135, 17389595

36. HMR_0516, EC 2.3.1.15
   (11Z)-docosenoyl-CoA + sn-glycerol-3-phosphate → 1-acylglycerol-3P-11-docose + CoA  (cytosol)
   Genes: GPAT2 or GPAT3 or GPAM or GPAT4
   Evidence: PMID 12573444, 17170135, 17389595

37. HMR_0517, EC 2.3.1.15
   sn-glycerol-3-phosphate + tricosanoyl-CoA → 1-acylglycerol-3P-trico + CoA  (cytosol)
   Genes: GPAT2 or GPAT3 or GPAM or GPAT4
   Evidence: PMID 12573444, 17170135, 17389595

38. HMR_0518, EC 2.3.1.15
   sn-glycerol-3-phosphate + tetracosanoyl-CoA → 1-acylglycerol-3P-tetraco + CoA  (cytosol)
   Genes: GPAT2 or GPAT3 or GPAM or GPAT4
   Evidence: PMID 12573444, 17170135, 17389595

39. HMR_0519, EC 2.3.1.15
   (15Z)-tetracosenoyl-CoA + sn-glycerol-3-phosphate → 1-acylglycerol-3P-15-tetra + CoA  (cytosol)
   Genes: GPAT2 or GPAT3 or GPAM or GPAT4
   Evidence: PMID 12573444, 17170135, 17389595

40. HMR_0520, EC 2.3.1.15
   hexacosanoyl-CoA + sn-glycerol-3-phosphate → 1-acylglycerol-3P-hexacosa + CoA  (cytosol)
   Genes: GPAT2 or GPAT3 or GPAM or GPAT4
   Evidence: PMID 12573444, 17170135, 17389595

41. HMR_0521, EC 2.3.1.15
   hexacosenoyl-CoA + sn-glycerol-3-phosphate → 1-acylglycerol-3P-hexecose + CoA  (cytosol)
   Genes: GPAT2 or GPAT3 or GPAM or GPAT4
   Evidence: PMID 12573444, 17170135, 17389595

42. HMR_0522, EC 2.3.1.15
   linolenoyl-CoA + sn-glycerol-3-phosphate → 1-acylglycerol-3P-linolen + CoA  (cytosol)
   Genes: GPAT2 or GPAT3 or GPAM or GPAT4
   Evidence: PMID 12573444, 17170135, 17389595

43. HMR_0523, EC 2.3.1.15
   (6Z,9Z,12Z,15Z)-octadecatetraenoyl-CoA + sn-glycerol-3-phosphate → 1-acylglycerol-3P-6,9,12,15-octa + CoA  (cytosol)
   Genes: GPAT2 or GPAT3 or GPAM or GPAT4
   Evidence: PMID 12573444, 17170135, 17389595

44. HMR_0524, EC 2.3.1.15
   (8Z,11Z,14Z,17Z)-eicosatetraenoyl-CoA + sn-glycerol-3-phosphate → 1-acylglycerol-3P-8,11,14,17-eico + CoA  (cytosol)
   Genes: GPAT2 or GPAT3 or GPAM or GPAT4
   Evidence: PMID 12573444, 17170135, 17389595

45. HMR_0525, EC 2.3.1.15
   (5Z,8Z,11Z,14Z,17Z)-eicosapentaenoyl-CoA + sn-glycerol-3-phosphate → 1-acylglycerol-3P-5,8,11,14,17-eico + CoA  (cytosol)
   Genes: GPAT2 or GPAT3 or GPAM or GPAT4
   Evidence: PMID 12573444, 17170135, 17389595

46. HMR_0526, EC 2.3.1.15
   (7Z,10Z,13Z,16Z,19Z)-docosapentaenoyl-CoA + sn-glycerol-3-phosphate → 1-acylglycerol-3P-7,10,13,16,19-docosa + CoA  (cytosol)
   Genes: GPAT2 or GPAT3 or GPAM or GPAT4
   Evidence: PMID 12573444, 17170135, 17389595

47. HMR_0527, EC 2.3.1.15
   (9Z,12Z,15Z,18Z,21Z)-tetracosapentaenoyl-CoA + sn-glycerol-3-phosphate → 1-acylglycerol-3P-9,12,15,18,21-tetra + CoA  (cytosol)
   Genes: GPAT2 or GPAT3 or GPAM or GPAT4
   Evidence: PMID 12573444, 17170135, 17389595

48. HMR_0528, EC 2.3.1.15
   (6Z,9Z,12Z,15Z,18Z,21Z)-tetracosahexaenoyl-CoA + sn-glycerol-3-phosphate → 1-acylglycerol-3P-6,9,12,15,18,21-tetra + CoA  (cytosol)
   Genes: GPAT2 or GPAT3 or GPAM or GPAT4
   Evidence: PMID 12573444, 17170135, 17389595

49. HMR_0529, EC 2.3.1.15
   (4Z,7Z,10Z,13Z,16Z,19Z)-docosahexaenoyl-CoA + sn-glycerol-3-phosphate → 1-acylglycerol-3P-4,7,10,13,16,19-doco + CoA  (cytosol)
   Genes: GPAT2 or GPAT3 or GPAM or GPAT4
   Evidence: PMID 12573444, 17170135, 17389595

50. HMR_0530, EC 2.3.1.15
   (11Z,14Z,17Z)-eicosatrienoyl-CoA + sn-glycerol-3-phosphate → 1-acylglycerol-3P-11,14,17-eico + CoA  (cytosol)
   Genes: GPAT2 or GPAT3 or GPAM or GPAT4
   Evidence: PMID 12573444, 17170135, 17389595

51. HMR_0531, EC 2.3.1.15
   13,16,19-docosatrienoyl-CoA + sn-glycerol-3-phosphate → 1-acylglycerol-3P-13,16,19-doco + CoA  (cytosol)
   Genes: GPAT2 or GPAT3 or GPAM or GPAT4
   Evidence: PMID 12573444, 17170135, 17389595

52. HMR_0532, EC 2.3.1.15
   10,13,16,19-docosatetraenoyl-CoA + sn-glycerol-3-phosphate → 1-acylglycerol-3P-10,13,16,19-doco + CoA  (cytosol)
   Genes: GPAT2 or GPAT3 or GPAM or GPAT4
   Evidence: PMID 12573444, 17170135, 17389595

53. HMR_0533, EC 2.3.1.15
   12,15,18,21-tetracosatetraenoyl-CoA + sn-glycerol-3-phosphate → 1-acylglycerol-3P-12,15,18,21-tetra + CoA  (cytosol)
   Genes: GPAT2 or GPAT3 or GPAM or GPAT4
   Evidence: PMID 12573444, 17170135, 17389595

54. HMR_0534, EC 2.3.1.15
   linoleoyl-CoA + sn-glycerol-3-phosphate → 1-acylglycerol-3P-lin + CoA  (cytosol)
   Genes: GPAT2 or GPAT3 or GPAM or GPAT4
   Evidence: PMID 12573444, 17170135, 17389595

55. HMR_0535, EC 2.3.1.15
   gamma-linolenoyl-CoA + sn-glycerol-3-phosphate → 1-acylglycerol-3P-gamma-lin + CoA  (cytosol)
   Genes: GPAT2 or GPAT3 or GPAM or GPAT4
   Evidence: PMID 12573444, 17170135, 17389595

56. HMR_0536, EC 2.3.1.15
   dihomo-gamma-linolenoyl-CoA + sn-glycerol-3-phosphate → 1-acylglycerol-3P-dihomo-gamma + CoA  (cytosol)
   Genes: GPAT2 or GPAT3 or GPAM or GPAT4
   Evidence: PMID 12573444, 17170135, 17389595

57. HMR_0537, EC 2.3.1.15
   arachidonyl-CoA + sn-glycerol-3-phosphate → 1-acylglycerol-3P-arach + CoA  (cytosol)
   Genes: GPAT2 or GPAT3 or GPAM or GPAT4
   Evidence: PMID 12573444, 17170135, 17389595

58. HMR_0538, EC 2.3.1.15
   (7Z,10Z,13Z,16Z)-docosatetraenoyl-CoA + sn-glycerol-3-phosphate → 1-acylglycerol-3P-7,10,13,16-docosa + CoA  (cytosol)
   Genes: GPAT2 or GPAT3 or GPAM or GPAT4
   Evidence: PMID 12573444, 17170135, 17389595

59. HMR_0539, EC 2.3.1.15
   (9Z,12Z,15Z,18Z)-tetracosatetraenoyl-CoA + sn-glycerol-3-phosphate → 1-acylglycerol-3P-9,12,15,18-tetraco + CoA  (cytosol)
   Genes: GPAT2 or GPAT3 or GPAM or GPAT4
   Evidence: PMID 12573444, 17170135, 17389595

60. HMR_0540, EC 2.3.1.15
   (6Z,9Z,12Z,15Z,18Z)-tetracosapentaenoyl-CoA + sn-glycerol-3-phosphate → 1-acylglycerol-3P-6,9,12,15,18-tetraco + CoA  (cytosol)
   Genes: GPAT2 or GPAT3 or GPAM or GPAT4
   Evidence: PMID 12573444, 17170135, 17389595

61. HMR_0541, EC 2.3.1.15
   (4Z,7Z,10Z,13Z,16Z)-docosapentaenoyl-CoA + sn-glycerol-3-phosphate → 1-acylglycerol-3P-4,7,10,13,16-docosa + CoA  (cytosol)
   Genes: GPAT2 or GPAT3 or GPAM or GPAT4
   Evidence: PMID 12573444, 17170135, 17389595

62. HMR_0542, EC 2.3.1.15
   (11Z,14Z)-eicosadienoyl-CoA + sn-glycerol-3-phosphate → 1-acylglycerol-3P-11,14-eicosa + CoA  (cytosol)
   Genes: GPAT2 or GPAT3 or GPAM or GPAT4
   Evidence: PMID 12573444, 17170135, 17389595

63. HMR_0543, EC 2.3.1.15
   (13Z,16Z)-docosadienoyl-CoA + sn-glycerol-3-phosphate → 1-acylglycerol-3P-13,16-docosa + CoA  (cytosol)
   Genes: GPAT2 or GPAT3 or GPAM or GPAT4
   Evidence: PMID 12573444, 17170135, 17389595

64. HMR_0544, EC 2.3.1.15
   10,13,16-docosatrienoyl-CoA + sn-glycerol-3-phosphate → 1-acylglycerol-3P-10,13,16-docosa + CoA  (cytosol)
   Genes: GPAT2 or GPAT3 or GPAM or GPAT4
   Evidence: PMID 12573444, 17170135, 17389595

65. HMR_0673, EC 2.7.1.94
   1-acylglycerol-LD-TG1 pool + ATP → ADP + H+ + 1-acylglycerol-3P pool  (cytosol)
   Genes: AGK

66. HMR_0588, EC 2.3.1.51
   1-acylglycerol-3P pool + acyl-CoA pool → CoA + phosphatidate-LD-TAG pool  (cytosol)
   Genes: AGPAT2 or LCLAT1 or AGPAT3 or MBOAT2 or MBOAT1 or ABHD5 or AGPAT1 or AGPAT5 or AGPAT4
   Evidence: PMID 16620771

67. HMR_0596, EC 3.1.3.4
   H2O + phosphatidate-LD-TAG pool → 1,2-diacylglycerol-LD-TAG pool + Pi  (cytosol)
   Genes: PLPPR4 or ENSOARG00020008676 or PLPP2 or LPIN2 or PLPP1 or PLPPR3 or LPIN1 or LPIN3 or PLPP4 or PLPP5 or PLPP3
   Evidence: PMID 15258914, 8403799

68. HMR_0674, EC 2.7.1.94
   1-acylglycerol-LD-PC pool + ATP → ADP + H+ + 1-acylglycerol-3P pool  (cytosol)
   Genes: AGK

69. HMR_0675, EC 2.7.1.94
   1-acylglycerol-LD-PE pool + ATP → ADP + H+ + 1-acylglycerol-3P pool  (cytosol)
   Genes: AGK

70. HMR_0676, EC 2.7.1.94
   1-acylglycerol-LD-PS pool + ATP → ADP + H+ + 1-acylglycerol-3P pool  (cytosol)
   Genes: AGK

71. HMR_0677, EC 2.7.1.94
   1-acylglycerol-LD-PI pool + ATP → ADP + H+ + 1-acylglycerol-3P pool  (cytosol)
   Genes: AGK

72. Acylglycerol Kinase, EC 2.7.1.94
   1-acylglycerol-LD-SM pool + ATP → ADP + H+ + 1-acylglycerol-3P pool  (cytosol)
   Genes: AGK

73. HMR_4296, EC 4.2.3.2
   ethanolamine-phosphate + H2O → acetaldehyde + H+ + NH3 + Pi  (cytosol)
   Genes: ETNPPL
   Evidence: PMID 5498429

74. HMR_4390, EC 3.1.3.1
   DHAP + H2O ⇌ glycerone + Pi  (extracellular)
   Genes: ENSOARG00020012112 or ENSOARG00020012262 or ENSOARG00020012579 or ENSOARG00020015111 or ENSOARG00020015541 or ENSOARG00020016422 or ENSOARG00020021104
   Evidence: PMID 1730777, 3042787

75. HMR_5254, EC 3.1.1.4
   H2O + PC-LD pool → 2-lysolecithin pool + H+ + fatty acid pool  (lysosome)
   Genes: PLB1 or ENSOARG00020006551 or PLA2G2F or ENSOARG00020006649 or ENSOARG00020006697 or PLA2G5 or ENSOARG00020006782 or ENSOARG00020006807 or ENSOARG00020006853 or ENSOARG00020006887 or PLA2G2E or PLA2G6 or PLA2G4B or PLA2G4E or PLA2G4D or PLA2G4F or PLA2G4A or PLA2G12B or ENSOARG00020020394 or PLA2G3 or PLA2G1B or ENSOARG00020022856 or ENSOARG00020022912
   Evidence: PMID 11275266, 14744027, 7356635

76. HMR_7599, EC 2.7.8.1
   1-alkyl-2-acylglycerol + CDP-ethanolamine → 1-alkyl-2-acylglycerophosphoethanolamine + CMP + H+  (cytosol)
   Genes: SELENOI or CEPT1

Subsystem: Glycerolipid metabolism